MapMan bin: Protein modification > acetylation > N-terminal acetylase (NAA60)
Species: Triticum turgidum
Database: MapMan bin assignment (PLAZA 5.0)
Identifier: 18.2.7
Parent bin: Protein modification > acetylation

Genes assigned to this bin (2):
- TRITD6Av1G168970
- TRITD6Bv1G154680
